Carbohydrate-active enzymes of one genome, by CAZy family (locus or protein name [GenBank protein]).
Glycoside Hydrolases (GH) in 13 proteins; GlycosylTransferases (GT) in 20 proteins; Carbohydrate Esterases (CE) in 2 proteins; Carbohydrate-Binding Modules (CBM) in 4 proteins

GH3
  LIS44_12250 (NagZ) [UDM37805.1]
GH23
  LIS44_02505 [UDM38686.1]
  LIS44_04815 [UDM39056.1]
  LIS44_04800 [UDM39054.1]
  LIS44_08020 [UDM39600.1]
GH23+CBM50+CBM50+CBM50+CBM50+CBM50+CBM50+CBM50+CBM50
  LIS44_10375 [UDM37489.1]
GH25
  LIS44_13820 [UDM38073.1]
GH103
  LIS44_00080 [UDM38291.1]
  LIS44_09925 (MltB) [UDM37433.1]
GH153
  LIS44_10800 (PgaB) [UDM37554.1]
GHnc
  LIS44_05315 (MltG) [UDM39136.1]
  LIS44_09930 [UDM37434.1]
GT2
  LIS44_02820 [UDM38735.1]
  LIS44_10810 (PgaC) [UDM37556.1]
GT4
  LIS44_02985 [UDM38762.1]
  LIS44_14675 [UDM38209.1]
  LIS44_14740 [UDM38222.1]
  LIS44_14750 [UDM38224.1]
  LIS44_12815 [UDM37911.1]
  LIS44_14680 (fragment) [UDM38210.1]
  LIS44_14745 [UDM38223.1]
GT19
  LIS44_07920 (LpxB) [UDM37102.1]
GT25
  LIS44_03000 (fragment) [UDM38765.1]
  LIS44_02995 (fragment) [UDM38764.1]
GT28
  LIS44_00560 (MurG) [UDM38366.1]
GT30
  LIS44_00675 [UDM38384.1]
GT51
  LIS44_01605 (PonA) [UDM38538.1]
  LIS44_04575 (MtgA) [UDM39014.1]
  LIS44_05840 (MrcB) [UDM39569.1]
GT101
  LIS44_02960 [UDM38759.1]
GT119
  LIS44_08205 (RodA) [UDM37139.1]
  LIS44_13605 (FtsW) [UDM38038.1]
CE4+GH153
  LIS44_04430 (PgaB) [UDM38990.1]
CE11
  LIS44_00590 (LpxC) [UDM38372.1]
CBM50
  LIS44_13900 [UDM38083.1]
  LIS44_03660 (LysM) [UDM38864.1]
  LIS44_05595 [UDM39184.1]

Name of this entry: Acinetobacter haemolyticus w12.